sulfate activation for sulfonation

Organism: Saccharum spontaneum
Source: WildsugarcaneCyc enzyme list, placed on PMN pathways by enzyme name (computationally predicted pathway/genome database)

Identifier: PWY-5340
Synonyms: sulfation pathway
Pathway class: Sulfur Compound Metabolism; Metabolite Activation
Evidence in the reference record: experimental

Summary (from the reference record of this pathway):
General Background The sulfonation of biological compounds (sulfoconjugation) is a fundamental metabolic process, in which a sulfate group is added to an oxygen moiety to form a sulfate ester bond. The sulfonation of biomolecules occurs widely and results in a dramatic change in the physicochemical property of the sulfonated compounds. Sulfonated macromolecules such as a glycosaminoglycan, heparin or a glucosinolate are involved in many important processes, such as cell adhesion, hemostasis, the viscoelastic properties of connective tissue, and plant defense mechanisms. The sulfonation of tyrosine residues has been established as a post-translational modification for many secretory and membrane proteins (see MONOMER-12487) and sulfated versions of lipids such as sphingolipids and galactoglycerolipids are found in the brain, peripheral nerves, and reproductive tissues of mammals. In addition, sulfoconjugation is important in the biotransformation of many low molecular weight compounds such as neurotransmitters and hormones, including catecholamines, iodothyronines, and steroids, and in the production of plant secondary metabolites, such as glucosinolates. Another role for sulfonation is the detoxification and removal of drugs and xenobiotics compounds [PMID 9668121]. About This Pathway In the course of sulfonation, inorganic sulfate must be activated prior to being transferred to an acceptor molecule [PMID 13851709]. In many organisms, including plants and mammals, 3'-phosphoadenylyl-sulfate (PAPS) is used as the universal sulfonate donor for all sulfotransferase reactions [PMID 13575436, 6107250]. The activation of inorganic sulfate to form PAPS is achieved by the concerted action of two enzymes. The first step is catalyzed by CPLX0-7428 (also known as ATP-sulfurylase) and involves the reaction of inorganic sulfate with ATP to form adenosine 5'-phosphosulfate (APS) and inorganic pyrophosphate (PPi). This enzyme has an unfavorable equilibrium (Keq ~ 10^-7 M) in the direction of APS formation, and it has been postulated that the reaction is driven by the hydrolysis of PPi by a ubiquitous inorganic pyrophosphatase [PMID 2821345]. In Escherichia coli K12 it was found that the enzymes couples the formation of APS to hydrolysis of GTP [PMID 8117661]. The second step is catalyzed by CPLX0-7428 and involves the reaction of APS with ATP to form PAPS and ADP. It should be mentioned that in plants most of the APS is used for biosynthesis of L-cysteine and L-methionine via the further reduction of APS to sulfide (see sulfate reduction II (assimilatory)). In mammals, however, all of the APS is converted to PAPS and used for sulfonation. In bacteria, fungi, yeast and plants the two enzymes are found as separate polypeptide chains. In mammals the enzymes are physically linked on a single bifunctional protein [PMID 8180221]. For an extensive list of sulfonation reactions using 3'-phosphoadenylyl-sulfate, please look at that compound's page.

Reaction steps:
1. H+ + sulfate + ATP => adenosine 5'-phosphosulfate + diphosphate (EC 2.7.7.4; SULFATE-ADENYLYLTRANS-RXN)
   enzyme: sulfate adenylyltransferase, encoded by SSPON.01G0028230-1A, SSPON.05G0015670-1A, SSPON.05G0015670-2B, SSPON.01G0028230-2B, SSPON.05G0015670-1T, SSPON.05G0015670-3C, SSPON.05G0015670-4D
2. adenosine 5'-phosphosulfate + ATP => H+ + 3'-phosphoadenylyl-sulfate + ADP (EC 2.7.1.25; ADENYLYLSULFKIN-RXN)
   enzyme: adenylyl-sulfate kinase, encoded by SSPON.01G0005620-2B, SSPON.02G0004630-1A, SSPON.06G0026380-1P, SSPON.06G0026380-2D, SSPON.06G0026380-2P, SSPON.06G0026380-3P, SSPON.06G0026390-2D, SSPON.06G0035550-1D, SSPON.02G0023920-1A, SSPON.02G0034840-1B, SSPON.02G0004630-2C, SSPON.06G0026380-1B, SSPON.06G0026390-1B, SSPON.01G0005620-1A, SSPON.02G0034840-2D

Genes (22): SSPON.01G0028230-1A, SSPON.05G0015670-1A, SSPON.05G0015670-2B, SSPON.01G0028230-2B, SSPON.05G0015670-1T, SSPON.05G0015670-3C, SSPON.05G0015670-4D, SSPON.01G0005620-2B, SSPON.02G0004630-1A, SSPON.06G0026380-1P, SSPON.06G0026380-2D, SSPON.06G0026380-2P, SSPON.06G0026380-3P, SSPON.06G0026390-2D, SSPON.06G0035550-1D, SSPON.02G0023920-1A, SSPON.02G0034840-1B, SSPON.02G0004630-2C, SSPON.06G0026380-1B, SSPON.06G0026390-1B, SSPON.01G0005620-1A, SSPON.02G0034840-2D
